Fatty acid biosynthesis - Wolinella succinogenes
KEGG pathway wsu00061
Organism: Wolinella succinogenes (Prokaryotes > Bacteria > Campylobacterota > Wolinella)
The steps and any description are KEGG's general ones. This genome's genes are matched to them by orthology.
Class: Metabolism > Lipid metabolism

[Fatty acid biosynthesis, elongation (module M00083, complete in this genome)]
1. Acetyl-[acyl-carrier protein] + Malonyl-[acyl-carrier protein] => Acetoacetyl-[acp]. Acetyl-[acyl-carrier protein] + Malonyl-[acyl-carrier protein] <=> Acetoacetyl-[acp] + CO2 + Acyl-carrier protein (R04355, EC 2.3.1.179). Catalysed by 3-oxoacyl-[acyl-carrier-protein] synthase II: FABB (WS0629).
2. Acetoacetyl-[acp] <=> (3R)-3-Hydroxybutanoyl-[acyl-carrier protein]. (3R)-3-Hydroxybutanoyl-[acyl-carrier protein] + NADP+ <=> Acetoacetyl-[acp] + NADPH + H+ (R04533, EC 1.1.1.100). Catalysed by 3-oxoacyl-[acyl-carrier protein] reductase: FABG (WS0631).
3. (3R)-3-Hydroxybutanoyl-[acyl-carrier protein] <=> But-2-enoyl-[acyl-carrier protein]. (3R)-3-Hydroxybutanoyl-[acyl-carrier protein] <=> But-2-enoyl-[acyl-carrier protein] + H2O (R04428, EC 4.2.1.59). Catalysed by 3-hydroxyacyl-[acyl-carrier-protein] dehydratase: fabZ (WS0060).
4. But-2-enoyl-[acyl-carrier protein] <=> Butyryl-[acp]. Butyryl-[acp] + NAD+ <=> But-2-enoyl-[acyl-carrier protein] + NADH + H+ (R04429, EC 1.3.1.9). Catalysed by enoyl-[acyl-carrier protein] reductase I: FABI (WS0423). Alternatively: Butyryl-[acp] + NADP+ <=> But-2-enoyl-[acyl-carrier protein] + NADPH + H+ (R04430, EC 1.3.1.10). Catalysed by enoyl-[acyl-carrier protein] reductase I: FABI.
5. Butyryl-[acp] + Malonyl-[acyl-carrier protein] => 3-Oxohexanoyl-[acp]. Butyryl-[acp] + Malonyl-[acyl-carrier protein] <=> 3-Oxohexanoyl-[acp] + CO2 + Acyl-carrier protein (R04952, EC 2.3.1.179). Catalysed by 3-oxoacyl-[acyl-carrier-protein] synthase II: FABB.
6. 3-Oxohexanoyl-[acp] <=> (3R)-3-Hydroxyhexanoyl-[acyl-carrier protein]. (3R)-3-Hydroxyhexanoyl-[acyl-carrier protein] + NADP+ <=> 3-Oxohexanoyl-[acp] + NADPH + H+ (R04953, EC 1.1.1.100). Catalysed by 3-oxoacyl-[acyl-carrier protein] reductase: FABG.
7. (3R)-3-Hydroxyhexanoyl-[acyl-carrier protein] <=> trans-Hex-2-enoyl-[acp]. (3R)-3-Hydroxyhexanoyl-[acyl-carrier protein] <=> trans-Hex-2-enoyl-[acp] + H2O (R04954, EC 4.2.1.59). Catalysed by 3-hydroxyacyl-[acyl-carrier-protein] dehydratase: fabZ.
8. trans-Hex-2-enoyl-[acp] <=> Hexanoyl-[acp]. Hexanoyl-[acp] + NAD+ <=> trans-Hex-2-enoyl-[acp] + NADH + H+ (R04955, EC 1.3.1.9). Catalysed by enoyl-[acyl-carrier protein] reductase I: FABI. Alternatively: Hexanoyl-[acp] + NADP+ <=> trans-Hex-2-enoyl-[acp] + NADPH + H+ (R04956, EC 1.3.1.10). Catalysed by enoyl-[acyl-carrier protein] reductase I: FABI.
9. Hexanoyl-[acp] + Malonyl-[acyl-carrier protein] => 3-Oxooctanoyl-[acp]. Hexanoyl-[acp] + Malonyl-[acyl-carrier protein] <=> 3-Oxooctanoyl-[acp] + CO2 + Acyl-carrier protein (R04957, EC 2.3.1.179). Catalysed by 3-oxoacyl-[acyl-carrier-protein] synthase II: FABB.
10. 3-Oxooctanoyl-[acp] <=> (3R)-3-Hydroxyoctanoyl-[acyl-carrier protein]. (3R)-3-Hydroxyoctanoyl-[acyl-carrier protein] + NADP+ <=> 3-Oxooctanoyl-[acp] + NADPH + H+ (R04536, EC 1.1.1.100). Catalysed by 3-oxoacyl-[acyl-carrier protein] reductase: FABG.
11. (3R)-3-Hydroxyoctanoyl-[acyl-carrier protein] <=> trans-Oct-2-enoyl-[acp]. (3R)-3-Hydroxyoctanoyl-[acyl-carrier protein] <=> trans-Oct-2-enoyl-[acp] + H2O (R04537, EC 4.2.1.59). Catalysed by 3-hydroxyacyl-[acyl-carrier-protein] dehydratase: fabZ.
12. trans-Oct-2-enoyl-[acp] <=> Octanoyl-[acp]. Octanoyl-[acp] + NAD+ <=> trans-Oct-2-enoyl-[acp] + NADH + H+ (R04958, EC 1.3.1.9). Catalysed by enoyl-[acyl-carrier protein] reductase I: FABI. Alternatively: Octanoyl-[acp] + NADP+ <=> trans-Oct-2-enoyl-[acp] + NADPH + H+ (R04959, EC 1.3.1.10). Catalysed by enoyl-[acyl-carrier protein] reductase I: FABI.
13. Octanoyl-[acp] + Malonyl-[acyl-carrier protein] => 3-Oxodecanoyl-[acp]. Octanoyl-[acp] + Malonyl-[acyl-carrier protein] <=> 3-Oxodecanoyl-[acp] + CO2 + Acyl-carrier protein (R04960, EC 2.3.1.179). Catalysed by 3-oxoacyl-[acyl-carrier-protein] synthase II: FABB.
14. 3-Oxodecanoyl-[acp] <=> (3R)-3-Hydroxydecanoyl-[acyl-carrier protein]. (3R)-3-Hydroxydecanoyl-[acyl-carrier protein] + NADP+ <=> 3-Oxodecanoyl-[acp] + NADPH (R04534, EC 1.1.1.100). Catalysed by 3-oxoacyl-[acyl-carrier protein] reductase: FABG.
15. (3R)-3-Hydroxydecanoyl-[acyl-carrier protein] <=> trans-Dec-2-enoyl-[acp]. (3R)-3-Hydroxydecanoyl-[acyl-carrier protein] <=> trans-Dec-2-enoyl-[acp] + H2O (R04535, EC 4.2.1.59). Catalysed by 3-hydroxyacyl-[acyl-carrier-protein] dehydratase: fabZ.
16. trans-Dec-2-enoyl-[acp] <=> Decanoyl-[acp]. Decanoyl-[acp] + NAD+ <=> trans-Dec-2-enoyl-[acp] + NADH + H+ (R04961, EC 1.3.1.9). Catalysed by enoyl-[acyl-carrier protein] reductase I: FABI. Alternatively: Decanoyl-[acp] + NADP+ <=> trans-Dec-2-enoyl-[acp] + NADPH + H+ (R04962, EC 1.3.1.10). Catalysed by enoyl-[acyl-carrier protein] reductase I: FABI.
17. Decanoyl-[acp] + Malonyl-[acyl-carrier protein] => 3-Oxododecanoyl-[acp]. Decanoyl-[acp] + Malonyl-[acyl-carrier protein] <=> 3-Oxododecanoyl-[acp] + CO2 + Acyl-carrier protein (R04963, EC 2.3.1.179). Catalysed by 3-oxoacyl-[acyl-carrier-protein] synthase II: FABB.
18. 3-Oxododecanoyl-[acp] <=> (3R)-3-Hydroxydodecanoyl-[acyl-carrier protein]. (3R)-3-Hydroxydodecanoyl-[acyl-carrier protein] + NADP+ <=> 3-Oxododecanoyl-[acp] + NADPH + H+ (R04964, EC 1.1.1.100). Catalysed by 3-oxoacyl-[acyl-carrier protein] reductase: FABG.
19. (3R)-3-Hydroxydodecanoyl-[acyl-carrier protein] <=> trans-Dodec-2-enoyl-[acp]. (3R)-3-Hydroxydodecanoyl-[acyl-carrier protein] <=> trans-Dodec-2-enoyl-[acp] + H2O (R04965, EC 4.2.1.59). Catalysed by 3-hydroxyacyl-[acyl-carrier-protein] dehydratase: fabZ.
20. trans-Dodec-2-enoyl-[acp] <=> Dodecanoyl-[acyl-carrier protein]. Dodecanoyl-[acyl-carrier protein] + NAD+ <=> trans-Dodec-2-enoyl-[acp] + NADH + H+ (R04724, EC 1.3.1.9). Catalysed by enoyl-[acyl-carrier protein] reductase I: FABI. Alternatively: Dodecanoyl-[acyl-carrier protein] + NADP+ <=> trans-Dodec-2-enoyl-[acp] + NADPH + H+ (R04725, EC 1.3.1.10). Catalysed by enoyl-[acyl-carrier protein] reductase I: FABI.
21. Dodecanoyl-[acyl-carrier protein] + Malonyl-[acyl-carrier protein] => 3-Oxotetradecanoyl-[acp]. Dodecanoyl-[acyl-carrier protein] + Malonyl-[acyl-carrier protein] <=> 3-Oxotetradecanoyl-[acp] + CO2 + Acyl-carrier protein (R04726, EC 2.3.1.179). Catalysed by 3-oxoacyl-[acyl-carrier-protein] synthase II: FABB.
22. 3-Oxotetradecanoyl-[acp] <=> (3R)-3-Hydroxytetradecanoyl-[acyl-carrier protein]. (3R)-3-Hydroxytetradecanoyl-[acyl-carrier protein] + NADP+ <=> 3-Oxotetradecanoyl-[acp] + NADPH + H+ (R04566, EC 1.1.1.100). Catalysed by 3-oxoacyl-[acyl-carrier protein] reductase: FABG.
23. (3R)-3-Hydroxytetradecanoyl-[acyl-carrier protein] <=> trans-Tetradec-2-enoyl-[acp]. (3R)-3-Hydroxytetradecanoyl-[acyl-carrier protein] <=> trans-Tetradec-2-enoyl-[acp] + H2O (R04568, EC 4.2.1.59). Catalysed by 3-hydroxyacyl-[acyl-carrier-protein] dehydratase: fabZ.
24. trans-Tetradec-2-enoyl-[acp] <=> Tetradecanoyl-[acp]. Tetradecanoyl-[acp] + NAD+ <=> trans-Tetradec-2-enoyl-[acp] + NADH + H+ (R04966, EC 1.3.1.9). Catalysed by enoyl-[acyl-carrier protein] reductase I: FABI. Alternatively: Tetradecanoyl-[acp] + NADP+ <=> trans-Tetradec-2-enoyl-[acp] + NADPH + H+ (R04967, EC 1.3.1.10). Catalysed by enoyl-[acyl-carrier protein] reductase I: FABI.
25. Tetradecanoyl-[acp] + Malonyl-[acyl-carrier protein] => 3-Oxohexadecanoyl-[acp]. Tetradecanoyl-[acp] + Malonyl-[acyl-carrier protein] <=> 3-Oxohexadecanoyl-[acp] + CO2 + Acyl-carrier protein (R04968, EC 2.3.1.179). Catalysed by 3-oxoacyl-[acyl-carrier-protein] synthase II: FABB.
26. 3-Oxohexadecanoyl-[acp] <=> (3R)-3-Hydroxypalmitoyl-[acyl-carrier protein]. (3R)-3-Hydroxypalmitoyl-[acyl-carrier protein] + NADP+ <=> 3-Oxohexadecanoyl-[acp] + NADPH + H+ (R04543, EC 1.1.1.100). Catalysed by 3-oxoacyl-[acyl-carrier protein] reductase: FABG.
27. (3R)-3-Hydroxypalmitoyl-[acyl-carrier protein] <=> trans-Hexadec-2-enoyl-[acp]. (3R)-3-Hydroxypalmitoyl-[acyl-carrier protein] <=> trans-Hexadec-2-enoyl-[acp] + H2O (R04544, EC 4.2.1.59). Catalysed by 3-hydroxyacyl-[acyl-carrier-protein] dehydratase: fabZ.
28. trans-Hexadec-2-enoyl-[acp] <=> Hexadecanoyl-[acp]. Hexadecanoyl-[acp] + NAD+ <=> trans-Hexadec-2-enoyl-[acp] + NADH + H+ (R04969, EC 1.3.1.9). Catalysed by enoyl-[acyl-carrier protein] reductase I: FABI. Alternatively: Hexadecanoyl-[acp] + NADP+ <=> trans-Hexadec-2-enoyl-[acp] + NADPH + H+ (R04970, EC 1.3.1.10). Catalysed by enoyl-[acyl-carrier protein] reductase I: FABI.

[Fatty acid biosynthesis, initiation (module M00082, complete in this genome)]
1. Acetyl-CoA <=> Malonyl-CoA. ATP + Acetyl-CoA + HCO3- <=> ADP + Orthophosphate + Malonyl-CoA (R00742, EC 6.4.1.2). Catalysed by acetyl-CoA carboxylase, biotin carboxylase subunit: WS1074; acetyl-CoA carboxylase carboxyl transferase subunit alpha: ACCA (WS0628); acetyl-CoA carboxylase carboxyl transferase subunit beta: ACCD (WS0157); acetyl-CoA carboxylase biotin carboxyl carrier protein: ACCB (WS1072).
2. Malonyl-CoA => Malonyl-[acyl-carrier protein]. Malonyl-CoA + Acyl-carrier protein <=> CoA + Malonyl-[acyl-carrier protein] (R01626, EC 2.3.1.39). Catalysed by [acyl-carrier-protein] S-malonyltransferase: WS0527.
3. From the substrate of step 1: Acetyl-CoA => Acetyl-[acyl-carrier protein]. Reaction R01624. No gene is listed for this step.
4. Acetyl-[acyl-carrier protein] + Malonyl-[acyl-carrier protein] => Acetoacetyl-[acp]. Reaction R04355 (FABB), as in step 1 of module M00083.
Alternative to steps 3-4: Acetyl-CoA + Malonyl-[acyl-carrier protein] => Acetoacetyl-[acp]. Acetyl-CoA + Malonyl-[acyl-carrier protein] <=> Acetoacetyl-[acp] + CoA + CO2 (R10707, EC 2.3.1.180). Catalysed by 3-oxoacyl-[acyl-carrier-protein] synthase III: WS1988.

[Further reactions]
Hexadecanoic acid => Palmitoyl-CoA. ATP + Hexadecanoic acid + CoA <=> AMP + Palmitoyl-CoA + Diphosphate (R01280, EC 6.2.1.3). Catalysed by long-chain-fatty-acid---CoA ligase: WS0237.
Acyl-[acyl-carrier protein] + Malonyl-[acyl-carrier protein] => 3-Oxoacyl-[acyl-carrier protein]. Acyl-[acyl-carrier protein] + Malonyl-[acyl-carrier protein] <=> 3-Oxoacyl-[acyl-carrier protein] + CO2 + Acyl-carrier protein (R02768, EC 2.3.1.179). Catalysed by 3-oxoacyl-[acyl-carrier-protein] synthase II: FABB.
3-Oxoacyl-[acyl-carrier protein] <=> (3R)-3-Hydroxyacyl-[acyl-carrier protein]. (3R)-3-Hydroxyacyl-[acyl-carrier protein] + NADP+ <=> 3-Oxoacyl-[acyl-carrier protein] + NADPH + H+ (R02767, EC 1.1.1.100). Catalysed by 3-oxoacyl-[acyl-carrier protein] reductase: FABG.
(3R)-3-Hydroxyacyl-[acyl-carrier protein] <=> trans-2,3-Dehydroacyl-[acyl-carrier protein]. (3R)-3-Hydroxyacyl-[acyl-carrier protein] <=> trans-2,3-Dehydroacyl-[acyl-carrier protein] + H2O (R10208, EC 4.2.1.59). Catalysed by 3-hydroxyacyl-[acyl-carrier-protein] dehydratase: fabZ.
trans-2,3-Dehydroacyl-[acyl-carrier protein] <=> Acyl-[acyl-carrier protein]. Acyl-[acyl-carrier protein] + NAD+ <=> trans-2,3-Dehydroacyl-[acyl-carrier protein] + NADH + H+ (R01403, EC 1.3.1.9). Catalysed by enoyl-[acyl-carrier protein] reductase I: FABI.
trans-2,3-Dehydroacyl-[acyl-carrier protein] <=> Acyl-[acyl-carrier protein]. Acyl-[acyl-carrier protein] + NADP+ <=> trans-2,3-Dehydroacyl-[acyl-carrier protein] + NADPH + H+ (R01404, EC 1.3.1.10). Catalysed by enoyl-[acyl-carrier protein] reductase I: FABI.
Hexadecanoyl-[acp] + Malonyl-[acyl-carrier protein] => 3-Oxostearoyl-[acp]. Hexadecanoyl-[acp] + Malonyl-[acyl-carrier protein] <=> 3-Oxostearoyl-[acp] + Acyl-carrier protein + CO2 (R07762, EC 2.3.1.179). Catalysed by 3-oxoacyl-[acyl-carrier-protein] synthase II: FABB.
3-Oxostearoyl-[acp] <=> (3R)-3-Hydroxyoctadecanoyl-[acyl-carrier protein]. 3-Oxostearoyl-[acp] + NADPH + H+ <=> (3R)-3-Hydroxyoctadecanoyl-[acyl-carrier protein] + NADP+ (R07763, EC 1.1.1.100). Catalysed by 3-oxoacyl-[acyl-carrier protein] reductase: FABG.
(3R)-3-Hydroxyoctadecanoyl-[acyl-carrier protein] <=> (2E)-Octadecenoyl-[acp]. (3R)-3-Hydroxyoctadecanoyl-[acyl-carrier protein] <=> (2E)-Octadecenoyl-[acp] + H2O (R07764, EC 2.3.1.-, 4.2.1.-). Catalysed by 3-hydroxyacyl-[acyl-carrier-protein] dehydratase: fabZ.
(2E)-Octadecenoyl-[acp] <=> Octadecanoyl-[acyl-carrier protein]. (2E)-Octadecenoyl-[acp] + NADH + H+ <=> Octadecanoyl-[acyl-carrier protein] + NAD+ (R07765, EC 1.3.1.9). Catalysed by enoyl-[acyl-carrier protein] reductase I: FABI.
Long-chain fatty acid => Long-chain acyl-CoA. ATP + Long-chain fatty acid + CoA <=> AMP + Diphosphate + Long-chain acyl-CoA (R00390, EC 6.2.1.3). Catalysed by long-chain-fatty-acid---CoA ligase: WS0237.

[Other genes on the map]
ACPP (WS0630): ACYL CARRIER PROTEIN (ACP) [K02078]

[Modules complete in this genome]
beta-Oxidation, acyl-CoA synthesis (M00086)
Fatty acid biosynthesis, initiation (M00082)
Fatty acid biosynthesis, elongation (M00083)
